Organism: Micromonas commoda
Source: MapMan bin assignment (PLAZA 5.0)

Genes assigned to this bin (1):
- MCO04G085

MapMan bin: Coenzyme metabolism > chlorophyll metabolism > chlorophyll catabolism > chlorophyll b reductase complex > component NOL
Identifier: 7.13.2.4.2
Parent bin: Coenzyme metabolism > chlorophyll metabolism > chlorophyll catabolism > chlorophyll b reductase complex
